EMBL GEMs Nitrolancea hollandica Lb: Glutamate metabolism
Organism: Nitrolancea hollandica Lb
3 reactions and 4 genes.
The model file names no subsystems; reactions are grouped by the subsystem or pathway that their identifiers have in BiGG, VMH, KEGG or MetaCyc, so a group may be only a fragment of its pathway.

- ATP + L-Glutamate + Ammonium → ADP + L-Glutamine + H+ + Phosphate in the cytosol. Glutamine synthetase (EC 6.3.1.2), encoded by WP_040666192.1 or WP_083856702.1.
- L-Glutamine + H2O → L-Glutamate + Ammonium in the cytosol. Glutaminase (EC 6.3.5.5), encoded by WP_008477537.1.
- L-Glutamate + H2O + NAD+ → 2-Oxoglutarate + H+ + NADH + Ammonium in the cytosol. Glutamate dehydrogenase  NAD (EC 1.4.1.4), encoded by WP_008476250.1.